A KEGG organism pathway
Organism: Burkholderia multivorans ATCC 17616 (Tohoku) (Prokaryotes > Bacteria > Betaproteobacteria > Burkholderia)
Projected from a reference pathway through KEGG orthologs, so not all of it need apply to this organism.

## Reaction sequence 1 (genes listed for only part of it)
Step 1: GTP => 2,5-Diamino-6-(5-phospho-D-ribosylamino)pyrimidin-4(3H)-one. GTP + 4 H2O <=> Formate + 2,5-Diamino-6-(5-phospho-D-ribosylamino)pyrimidin-4(3H)-one + 2 Orthophosphate (R00425, EC 3.5.4.25). Catalysed by GTP cyclohydrolase II: ribA (BMULJ_04557); 3,4-dihydroxy 2-butanone 4-phosphate synthase / GTP cyclohydrolase II: ribA (BMULJ_00793).
Step 2: 2,5-Diamino-6-(5-phospho-D-ribosylamino)pyrimidin-4(3H)-one => 5-Amino-6-(5'-phosphoribosylamino)uracil. 2,5-Diamino-6-(5-phospho-D-ribosylamino)pyrimidin-4(3H)-one + H2O <=> 5-Amino-6-(5'-phosphoribosylamino)uracil + Ammonia (R03459, EC 3.5.4.26). Catalysed by diaminohydroxyphosphoribosylaminopyrimidine deaminase / 5-amino-6-(5-phosphoribosylamino)uracil reductase: ribD (BMULJ_00796).
Step 3: 5-Amino-6-(5'-phosphoribosylamino)uracil => 5-Amino-6-(5'-phospho-D-ribitylamino)uracil. 5-Amino-6-(5'-phospho-D-ribitylamino)uracil + NADP+ <=> 5-Amino-6-(5'-phosphoribosylamino)uracil + NADPH + H+ (R03458, EC 1.1.1.193). Catalysed by diaminohydroxyphosphoribosylaminopyrimidine deaminase / 5-amino-6-(5-phosphoribosylamino)uracil reductase: ribD.
Step 4: 5-Amino-6-(5'-phospho-D-ribitylamino)uracil => 5-Amino-6-(1-D-ribitylamino)uracil. Reaction R07280. No gene is listed for this step.
Step 5: New starting compound: D-Ribulose 5-phosphate => L-3,4-Dihydroxybutan-2-one 4-phosphate. D-Ribulose 5-phosphate <=> L-3,4-Dihydroxybutan-2-one 4-phosphate + Formate (R07281, EC 4.1.99.12). Catalysed by 3,4-dihydroxy 2-butanone 4-phosphate synthase: ribB (BMULJ_02651); 3,4-dihydroxy 2-butanone 4-phosphate synthase / GTP cyclohydrolase II: ribA.
Step 6: 5-Amino-6-(1-D-ribitylamino)uracil + L-3,4-Dihydroxybutan-2-one 4-phosphate => 6,7-Dimethyl-8-(D-ribityl)lumazine. 5-Amino-6-(1-D-ribitylamino)uracil + L-3,4-Dihydroxybutan-2-one 4-phosphate <=> 6,7-Dimethyl-8-(D-ribityl)lumazine + 2 H2O + Orthophosphate (R04457, EC 2.5.1.78). Catalysed by 6,7-dimethyl-8-ribityllumazine synthase: ribH (BMULJ_00792).
Step 7: 6,7-Dimethyl-8-(D-ribityl)lumazine => Riboflavin. 2 6,7-Dimethyl-8-(D-ribityl)lumazine <=> Riboflavin + 5-Amino-6-(1-D-ribitylamino)uracil (R00066, EC 2.5.1.9). Catalysed by riboflavin synthase: ribE (BMULJ_00795).
Step 8: Riboflavin => FMN. ATP + Riboflavin <=> ADP + FMN (R00549, EC 2.7.1.26). Catalysed by riboflavin kinase / FMN adenylyltransferase: ribF (BMULJ_02476).
Step 9: FMN => FAD. ATP + FMN <=> Diphosphate + FAD (R00161, EC 2.7.7.2). Catalysed by riboflavin kinase / FMN adenylyltransferase: ribF.

## Further reactions
- FMN => Reduced FMN. Reduced FMN + NAD+ <=> FMN + NADH + H+ (R05705, EC 1.5.1.36). Catalysed by flavin reductase (NADH): hpaC (BMULJ_03427), hpaC (BMULJ_03440); flavin-dependent trigonelline monooxygenase, reductase component: BMULJ_05410, BMULJ_05415.
- Reduced FMN => Dimethylbenzimidazole. Reduced FMN + Oxygen <=> Dimethylbenzimidazole + D-Erythrose 4-phosphate + H2O (R09083, EC 1.13.11.79). Catalysed by 5,6-dimethylbenzimidazole synthase: BMULJ_00679.
- Dimethylallyl phosphate + Reduced FMN => Prenylated FMNH2. Dimethylallyl phosphate + Reduced FMN <=> Prenylated FMNH2 + Orthophosphate (R11225, EC 2.5.1.129). Catalysed by flavin prenyltransferase: ubiX (BMULJ_00344), ubiX (BMULJ_04909).
- FMN => Reduced FMN. Reduced FMN + NADP+ <=> FMN + NADPH + H+ (R05706, EC 1.5.1.38). Catalysed by FMN reductase: BMULJ_05427, BMULJ_05035.
- Riboflavin => Reduced riboflavin. Reduced riboflavin + NAD+ <=> Riboflavin + NADH + H+ (R09750, EC 1.5.1.36). Catalysed by flavin reductase (NADH): hpaC.
- FAD => FADH2. FADH2 + NAD+ <=> FAD + NADH + H+ (R09748, EC 1.5.1.36). Catalysed by flavin reductase (NADH): hpaC; flavin-dependent trigonelline monooxygenase, reductase component: BMULJ_05410, BMULJ_05415.
- Dimethylallyl diphosphate => Dimethylallyl phosphate. Dimethylallyl diphosphate + H2O <=> Dimethylallyl phosphate + Orthophosphate (R12896, EC 3.6.1.-). Catalysed by ADP-ribose diphosphatase: nudF (BMULJ_02220).

## Compounds on the reference map, across all species
FAD; GTP; FMN; D-Ribulose 5-phosphate; Dimethylallyl diphosphate; Riboflavin; Ribitol; Reduced riboflavin; 5-Amino-6-(5'-phosphoribosylamino)uracil; 2,5-Diamino-6-(5-phospho-D-ribosylamino)pyrimidin-4(3H)-one; FADH2; Prenol; Lumichrome; Reduced FMN; Dimethylbenzimidazole; 6,7-Dimethyl-8-(D-ribityl)lumazine; 5-Amino-6-(5'-phospho-D-ribitylamino)uracil; 5-Amino-6-(1-D-ribitylamino)uracil; 7-Hydroxy-6-methyl-8-ribityllumazine; L-3,4-Dihydroxybutan-2-one 4-phosphate; 2-Amino-5-formylamino-6-(5-phospho-D-ribosylamino)pyrimidin-4(3H)-one; 2,5-Diamino-6-(5-phospho-D-ribitylamino)pyrimidin-4(3H)-one; Dimethylallyl phosphate; Prenylated FMNH2

Name of this pathway: Riboflavin metabolism - Burkholderia multivorans ATCC 17616 (Tohoku)
KEGG pathway bmj00740
Class: Metabolism > Metabolism of cofactors and vitamins

## Related pathways
- Pentose phosphate pathway; Pentose and glucuronate interconversions; Purine metabolism; Porphyrin metabolism; Terpenoid backbone biosynthesis
